Organism: Deinococcus koreensis. Proteins placed by automatic annotation (unreviewed entries).

Member: apolipoprotein N-acyltransferase (EC 2.3.1.269). Genes: lnt (CVO96_00200, A0A2K3UTX0)
  N-terminal S-1,2-diacyl-sn-glyceryl-L-cysteinyl-[lipoprotein] + a glycerophospholipid = N-acyl-S-1,2-diacyl-sn-glyceryl-L-cysteinyl-[lipoprotein] + a 2-acyl-sn-glycero-3-phospholipid + H(+) [RHEA:48228]

Pathway: lipoprotein biosynthesis (N-acyl transfer) (protein modification) in Deinococcus koreensis.
